Pathway: Fructose and mannose metabolism - Oleiphilus messinensis
KEGG pathway ome00051
Organism: Oleiphilus messinensis (Prokaryotes > Bacteria > other Gammaproteobacteria > Oleiphilus)
Derived from the reference map by orthology, which does not show that the pathway is active here.
Class: Metabolism > Carbohydrate metabolism

[GDP-Man biosynthesis, Fru-6P => GDP-Man (module M01000, complete in this genome)]
Step 1: D-Fructose 6-phosphate <=> D-Mannose 6-phosphate. D-Mannose 6-phosphate <=> D-Fructose 6-phosphate (R00772, EC 5.3.1.8). Catalysed by mannose-1-phosphate guanylyltransferase / mannose-6-phosphate isomerase: OLMES_1958, OLMES_4489.
Step 2: D-Mannose 6-phosphate <=> D-Mannose 1-phosphate (R01818, EC 5.4.2.8). Catalysed by phosphomannomutase: OLMES_0886; phosphomannomutase / phosphoglucomutase: OLMES_4566.
Step 3: D-Mannose 1-phosphate => GDP-mannose. GTP + D-Mannose 1-phosphate <=> Diphosphate + GDP-mannose (R00885, EC 2.7.7.13). Catalysed by mannose-1-phosphate guanylyltransferase / mannose-6-phosphate isomerase: OLMES_1958, OLMES_4489.

[Further reactions]
  D-Fructose => D-Fructose 6-phosphate. ATP + D-Fructose <=> ADP + D-Fructose 6-phosphate (R00760, EC 2.7.1.4). Catalysed by fructokinase: OLMES_3602.
  D-Fructose 6-phosphate => D-Fructose 1,6-bisphosphate. ATP + D-Fructose 6-phosphate <=> ADP + D-Fructose 1,6-bisphosphate (R00756, EC 2.7.1.11). Catalysed by ATP-dependent phosphofructokinase / diphosphate-dependent phosphofructokinase: OLMES_4094.
  D-Fructose 1,6-bisphosphate => D-Fructose 6-phosphate. D-Fructose 1,6-bisphosphate + H2O <=> D-Fructose 6-phosphate + Orthophosphate (R00762, EC 3.1.3.11). Catalysed by fructose-1,6-bisphosphatase I: OLMES_4226.
  D-Fructose 6-phosphate <=> D-Fructose 1,6-bisphosphate. Diphosphate + D-Fructose 6-phosphate <=> Orthophosphate + D-Fructose 1,6-bisphosphate (R00764, EC 2.7.1.90). Catalysed by ATP-dependent phosphofructokinase / diphosphate-dependent phosphofructokinase: OLMES_4094.
  D-Fructose 1,6-bisphosphate <=> D-Glyceraldehyde 3-phosphate. D-Fructose 1,6-bisphosphate <=> Glycerone phosphate + D-Glyceraldehyde 3-phosphate (R01068, EC 4.1.2.13). Catalysed by fructose-bisphosphate aldolase, class II: OLMES_1720.
  D-Glyceraldehyde 3-phosphate <=> Glycerone phosphate (R01015, EC 5.3.1.1). Catalysed by triosephosphate isomerase (TIM): OLMES_1495.
  D-Fructose 1-phosphate <=> Glycerone phosphate + D-Glyceraldehyde (R02568, EC 4.1.2.13). Catalysed by fructose-bisphosphate aldolase, class II: OLMES_1720.
  GDP-mannose => GDP-D-mannuronate. GDP-mannose + H2O + 2 NAD+ <=> GDP-D-mannuronate + 2 NADH + 2 H+ (R00880, EC 1.1.1.132). Catalysed by GDP-mannose 6-dehydrogenase: OLMES_2098, OLMES_4477.
  GDP-D-mannuronate => (beta-D-Mannuronate)n. GDP-D-mannuronate + (beta-D-Mannuronate)n <=> (beta-D-Mannuronate)n + GDP (R08692, EC 2.4.1.33). Catalysed by mannuronan synthase: OLMES_4478; mannuronan synthase: OLMES_4479.
  (beta-D-Mannuronate)n <=> (Alginate)n (R08693, EC 5.1.3.37). Catalysed by mannuronan 5-epimerase: OLMES_4482.
  (Alginate)n <=> Oligouronide with 4-deoxy-alpha-L-erythro-hex-4-enopyranuronosyl group (R03706, EC 4.2.2.3). Catalysed by poly(beta-D-mannuronate) lyase: OLMES_4487, OLMES_4488.
  2-(alpha-D-Mannosyl)-3-phosphoglycerate => 2-O-(alpha-D-Mannosyl)-D-glycerate. 2-(alpha-D-Mannosyl)-3-phosphoglycerate + H2O <=> 2-O-(alpha-D-Mannosyl)-D-glycerate + Orthophosphate (R05790, EC 3.1.3.70). Catalysed by mannosyl-3-phosphoglycerate phosphatase: OLMES_0548.

[Modules complete in this genome]
  GDP-Man biosynthesis, Fru-6P => GDP-Man (M01000)
